Lipoprotein biosynthesis (diacylglyceryl transfer) in Melaminivora suipulveris

Class: Protein modification. Proteins placed by automatic annotation (unreviewed entries).

Member: phosphatidylglycerol--prolipoprotein diacylglyceryl transferase (EC 2.5.1.145). Genes: lgt (C6568_02360, A0A2R3Q8Y2)
  L-cysteinyl-[prolipoprotein] + a 1,2-diacyl-sn-glycero-3-phospho-(1'-sn-glycerol) = an S-1,2-diacyl-sn-glyceryl-L-cysteinyl-[prolipoprotein] + sn-glycerol 1-phosphate + H(+) [RHEA:56712]
